Organism: Methanococcoides methylutens. Proteins placed by automatic annotation (unreviewed entries).

Sub-pathway: IMP from hypoxanthine
Step 1 of 1: hypoxanthine phosphoribosyltransferase (EC 2.4.2.8). Genes: hpt (LI82_10885, A0A099SZA5)
  GMP + diphosphate = guanine + 5-phospho-alpha-D-ribose 1-diphosphate [RHEA:25424]
  IMP + diphosphate = hypoxanthine + 5-phospho-alpha-D-ribose 1-diphosphate [RHEA:17973]

Pathway: IMP biosynthesis via salvage pathway (purine metabolism) in Methanococcoides methylutens.
